UDP-D-galacturonate biosynthesis in Physcomitrium patens

Organism: Physcomitrium patens. PlantSEED functional roles with their genes and reactions; genes were assigned by protein similarity to curated Arabidopsis enzymes.

Galacturonokinase (EC 2.7.1.44)
  genes: Phpat.023G053200.1
  ATP + D-Galacturonate <=> ADP + H+ + D-Galacturonate 1-phosphate
UDP-sugar pyrophosphorylase (EC 2.7.7.64)
  genes: Phpat.014G102200.1, Phpat.015G054900.1
  UTP + H+ + beta-L-Arabinose 1-phosphate <=> PPi + UDP-L-ARABINOSE
  PPi + UDPgalacturonate <=> UTP + H+ + D-Galacturonate 1-phosphate
  UTP + H+ + 1-Phospho-alpha-D-glucuronate <=> PPi + UDPglucuronate
UDP-glucuronate 4-epimerase (EC 5.1.3.6)
  genes: Phpat.013G029700.1, Phpat.008G057900.1, Phpat.004G052300.1, Phpat.011G052400.1, Phpat.012G029500.1, Phpat.004G082600.1, Phpat.007G074100.1, Phpat.012G067800.1, Phpat.001G033300.1
  UDPglucuronate <=> UDPgalacturonate

Class: Carbohydrates

MetaCyc pathways covered: UDP-α-D-galacturonate biosynthesis II (from D-galacturonate); UDP-α-D-galacturonate biosynthesis I (from UDP-D-glucuronate)